mRNA surveillance pathway - Zygotorulaspora mrakii
KEGG pathway zmk03015
Organism: Zygotorulaspora mrakii (Eukaryotes > Fungi > Ascomycetes > Saccharomycetes)
Derived from the reference map by orthology, which does not show that the pathway is active here.
Only part of this genome's gene assignments is listed here.
Class: Genetic Information Processing > Translation

## Interactions and regulation (reference wiring, genes placed by orthology)
Key: -> activation, -| inhibition, => induced expression, =| repressed expression, --- binding, -+- dissociation, ..> indirect effect, -/- lost interaction, ... state change.
HG535_0D00690 [NCBP1] --- HG535_0D03520 [UPF1]
HG535_0A06250 [CLP1] --- HG535_0F04900 [PCF11]
HG535_0D03520 [UPF1] --- HG535_0F04150 [ERF3]

## Genes
HG535_0B01530: uncharacterized protein [K00565; EC 2.1.1.56]
HG535_0F04150: uncharacterized protein [K03267]
HG535_0E04690: uncharacterized protein [K04382; EC 3.1.3.16]
HG535_0D05140: uncharacterized protein [K06269; EC 3.1.3.16]
HG535_0E05440: uncharacterized protein [K06269; EC 3.1.3.16]
HG535_0G01730: uncharacterized protein [K06269; EC 3.1.3.16]
HG535_0E05390: uncharacterized protein [K11584]
HG535_0D01050: uncharacterized protein [K12812; EC 5.6.2.7]
HG535_0D00690: uncharacterized protein [K12882]
HG535_0C01890: uncharacterized protein [K13025; EC 5.6.2.7]
HG535_0D03520: uncharacterized protein [K14326; EC 5.6.2.5, 5.6.2.3]
HG535_0D03760: uncharacterized protein [K14376; EC 2.7.7.19]
HG535_0A06250: uncharacterized protein [K14399; EC 2.7.1.78]
HG535_0F04900: uncharacterized protein [K14400]
HG535_0F04490: uncharacterized protein [K15543]
HG535_0D00430: uncharacterized protein [K15544; EC 3.1.3.16]
HG535_0A05860: uncharacterized protein [K18655; EC 5.6.2.7]
